A KEGG organism pathway
Organism: Methanosphaera stadtmanae (Prokaryotes > Archaea > Methanobacteriota > Methanosphaera)
The steps and any description are KEGG's general ones. This genome's genes are matched to them by orthology.

[Reactions]
Ammonia => L-Glutamine. ATP + L-Glutamate + Ammonia <=> ADP + Orthophosphate + L-Glutamine (R00253, EC 6.3.1.2). Catalysed by glutamine synthetase: glnA (Msp_0234).
L-Glutamate <=> Ammonia. L-Glutamate + NADP+ + H2O <=> 2-Oxoglutarate + Ammonia + NADPH + H+ (R00248, EC 1.4.1.4). Catalysed by glutamate dehydrogenase (NADP+): gdhA (Msp_1416).
CO2 => HCO3-. HCO3- + H+ <=> CO2 + H2O (R10092, EC 4.2.1.1). Catalysed by carbonic anhydrase: Msp_0591.
Hydroxylamine => Ammonia. Ammonia + NAD+ + H2O <=> Hydroxylamine + NADH + H+ (R00143, EC 1.7.99.1). Catalysed by hydroxylamine reductase: hcp (Msp_1126).

[Compounds on the reference map, across all species]
Oxygen; CO2; Ammonia; L-Glutamate; Formate; L-Glutamine; Nitrite; Carbamoyl phosphate; Hydroxylamine; Nitrate; HCO3-; Formamide; Nitric oxide; Nitrogen; Nitrile; Nitrous oxide; Cyanate; Carbamate; Hydrazine; Nitroalkane

Name of this pathway: Nitrogen metabolism - Methanosphaera stadtmanae
KEGG pathway mst00910
Class: Metabolism > Energy metabolism

The biological process of the nitrogen cycle is a complex interplay among many microorganisms catalyzing different reactions, where nitrogen is found in various oxidation states ranging from +5 in nitrate to -3 in ammonia. The core nitrogen cycle involves four reduction pathways and two oxidation pathways. Nitrogen fixation is the process of reducing atmospheric molecular nitrogen to ammonia, a biologically useful reduced form incorporated into amino acids and other vital compounds. The ability of fixing atmospheric nitrogen by the nitrogenase enzyme complex is present in restricted prokaryotes (diazotrophs). The other reduction pathways are assimilatory nitrate reduction and dissimilatory nitrate reduction both for conversion to ammonia, and denitrification. Denitrification is a respiration in which nitrate or nitrite is reduced as a terminal electron acceptor under low oxygen or anoxic conditions, producing gaseous nitrogen compounds (N2, NO and N2O) to the atmosphere. The two oxidation pathways are nitrification and anaerobic ammonium oxidation (anammox). Nitrification is the oxidation of ammonia (NH3) with oxygen into nitrite followed by the oxidation of nitrite into nitrate. The first step is performed by ammonia-oxidizing microorganisms (e.g., Nitrosomonas and Nitrosococcus) and the second step by nitrite-oxidizing microorganisms (e.g., Nitrobacter). Anammox is a biochemical process of oxidizing ammonium (NH4+) into dinitrogen gas (N2) using nitrite as an electron acceptor. It occurs in the anammoxosome, a membrane bound compartment inside the cytoplasm, of anammox bacteria (e.g., Planctomycetes).

[Related pathways]
Arginine biosynthesis; Alanine, aspartate and glutamate metabolism; Glyoxylate and dicarboxylate metabolism; Methane metabolism; Other carbon fixation pathways
